Organism: Zea mays. Proteins placed by automatic annotation (unreviewed entries).

Member: enoyl-CoA hydratase (EC 4.2.1.17); 3-hydroxybutyryl-CoA epimerase (EC 5.1.2.3); Delta(3)-Delta(2)-enoyl-CoA isomerase (EC 5.3.3.8). Genes: B6SXV4, B6UC41, C0PL35, LOC100281695 (A0A1D6H4X4), LOC103630229 (A0A1D6M201), LOC103654691 (A0A1D6QNT3), Zm00001eb340720 (A0A804QJX5)
  a (3S)-3-hydroxyacyl-CoA = a (2E)-enoyl-CoA + H2O [RHEA:16105]
  a 4-saturated-(3S)-3-hydroxyacyl-CoA = a (3E)-enoyl-CoA + H2O [RHEA:20724]
  (3S)-3-hydroxybutanoyl-CoA = (3R)-3-hydroxybutanoyl-CoA [RHEA:21760]
  a (3E)-enoyl-CoA = a 4-saturated (2E)-enoyl-CoA [RHEA:45228]
  a (3Z)-enoyl-CoA = a 4-saturated (2E)-enoyl-CoA [RHEA:45900]
Other members. Genes: B4FD65, B6TTI6, LOC100192936 (A0A804QVR3)

Pathway: fatty acid beta-oxidation (lipid metabolism) in Zea mays.
